Thiamine biosynthesis in Nostoc punctiforme PCC 73102 ATCC 29133

Genome GCF_000020025.1 (Cyanobacteriota); 7 of 11 orthologous groups present.

- ThiC, 4-amino-2-methyl-5-hydroxymethylpyrimidine (HMP) synthase ThiC (COG0422; EC 4.1.99.17): NPUN_RS18695 (WP_012410061.1, 457 aa)
- ThiD, Hydroxymethylpyrimidine/phosphomethylpyrimidine kinase (COG0351; EC 2.7.1.49;EC 2.7.4.7): NPUN_RS22550 (WP_012410792.1, 273 aa)
- ThiS, Sulfur carrier protein ThiS (COG2104): NPUN_RS20095 (WP_012410328.1, 70 aa)
- ThiE, Thiamine monophosphate synthase (COG0352; EC 2.5.1.3): NPUN_RS20100 (WP_041565527.1, 371 aa), NPUN_RS38070 (WP_012413067.1, 200 aa)
- ThiG, Thiazole synthase ThiGH, ThiG subunit (COG2022; EC 2.8.1.10): NPUN_RS44200 (WP_012410407.1, 674 aa)
- ThiH, 2-iminoacetate synthase ThiH (COG1060; EC 4.1.99.19): NPUN_RS24245 (WP_012411104.1, 323 aa), NPUN_RS31535 (WP_012412431.1, 380 aa)
- ThiL, Thiamine monophosphate kinase (COG0611; EC 2.7.4.16): NPUN_RS02275 (WP_012407248.1, 340 aa)
Not found in this genome: ThiI (COG0301), ThiM (COG2145), ThiN (COG1564), ThiR (COG1992)
